Organism: Malus domestica
Source: MapMan bin assignment (PLAZA 5.0)

Nucleoporin (2):
MD06G1126300, MD14G1142000

Nucleoporin (1):
MD07G1110700

Nucleoporin (2):
MD02G1161300, MD15G1275400

Nucleoporin (2):
MD13G1116800, MD16G1117500

Nucleoporin (4):
MD07G1258000, MD09G1205800, MD16G1217600, MD17G1186700

MapMan bin: Protein translocation > nucleus > nucleocytoplasmic transport > nuclear pore complex (NPC) > central subcomplex
Identifier: 23.5.1.1.6
Parent bin: Protein translocation > nucleus > nucleocytoplasmic transport > nuclear pore complex (NPC)
Child terms with annotated genes: Protein translocation > nucleus > nucleocytoplasmic transport > nuclear pore complex (NPC) > central subcomplex > nucleoporin (NUP98) (2); Protein translocation > nucleus > nucleocytoplasmic transport > nuclear pore complex (NPC) > central subcomplex > nucleoporin (NUP62) (1); Protein translocation > nucleus > nucleocytoplasmic transport > nuclear pore complex (NPC) > central subcomplex > nucleoporin (NUP58) (2); Protein translocation > nucleus > nucleocytoplasmic transport > nuclear pore complex (NPC) > central subcomplex > nucleoporin (NUP54) (2); Protein translocation > nucleus > nucleocytoplasmic transport > nuclear pore complex (NPC) > central subcomplex > nucleoporin (NUP35) (4)
